# Lysine degradation - Niabella soli
KEGG pathway nso00310
Organism: Niabella soli (Prokaryotes > Bacteria > Bacteroidota > Niabella)
Derived from the reference map by orthology, which does not show that the pathway is active here.
Class: Metabolism > Amino acid metabolism

Reactions:
- 5-Oxopentanoate <=> Glutarate. 5-Oxopentanoate + NAD+ + H2O <=> Glutarate + NADH + H+ (R02401, EC 1.2.1.20). Catalysed by succinate-semialdehyde dehydrogenase / glutarate-semialdehyde dehydrogenase: NIASO_03325.
- Glutaryl-CoA => Crotonoyl-CoA. Glutaryl-CoA + Electron-transferring flavoprotein <=> Crotonoyl-CoA + Reduced electron-transferring flavoprotein + CO2 (R02488, EC 1.3.8.6). Catalysed by glutaryl-CoA dehydrogenase: NIASO_00065.
- Acetoacetyl-CoA => Acetyl-CoA. 2 Acetyl-CoA <=> CoA + Acetoacetyl-CoA (R00238, EC 2.3.1.9). Catalysed by acetyl-CoA C-acetyltransferase: NIASO_04510.
- L-2-Aminoadipate 6-semialdehyde <=> L-2-Aminoadipate (R13037). Catalysed by L-aminoadipate-semialdehyde dehydrogenase: NIASO_01760.
- [Dihydrolipoyllysine-residue succinyltransferase] S-glutaryldihydrolipoyllysine => Glutaryl-CoA. Glutaryl-CoA + Enzyme N6-(dihydrolipoyl)lysine <=> CoA + [Dihydrolipoyllysine-residue succinyltransferase] S-glutaryldihydrolipoyllysine (R02571, EC 2.3.1.61). Catalysed by 2-oxoglutarate dehydrogenase E2 component (dihydrolipoamide succinyltransferase): NIASO_00345, NIASO_03875.
- Enzyme N6-(dihydrolipoyl)lysine => Enzyme N6-(lipoyl)lysine. Enzyme N6-(dihydrolipoyl)lysine + NAD+ <=> Enzyme N6-(lipoyl)lysine + NADH + H+ (R07618, EC 1.8.1.4). Catalysed by dihydrolipoyl dehydrogenase: NIASO_08945.
- 4-Trimethylammoniobutanal => 4-Trimethylammoniobutanoate. 4-Trimethylammoniobutanal + NAD+ + H2O <=> 4-Trimethylammoniobutanoate + NADH + H+ (R03283, EC 1.2.1.3). Catalysed by aldehyde dehydrogenase (NAD+): NIASO_18300.
